Pathway: Fatty acid biosynthesis - Methylocaldum marinum
KEGG pathway mmai00061
Organism: Methylocaldum marinum (Prokaryotes > Bacteria > other Gammaproteobacteria > Methylocaldum)
Projected from a reference pathway through KEGG orthologs, so not all of it need apply to this organism.
Class: Metabolism > Lipid metabolism

Fatty acid biosynthesis, elongation (module M00083, complete in this genome):
1) Acetyl-[acyl-carrier protein] + Malonyl-[acyl-carrier protein] => Acetoacetyl-[acp]. Acetyl-[acyl-carrier protein] + Malonyl-[acyl-carrier protein] <=> Acetoacetyl-[acp] + CO2 + Acyl-carrier protein (R04355, EC 2.3.1.179, 2.3.1.41). Catalysed by 3-oxoacyl-[acyl-carrier-protein] synthase I: sS8_2910, sS8_3825; 3-oxoacyl-[acyl-carrier-protein] synthase II: sS8_3199, sS8_3202, sS8_4723.
2) Acetoacetyl-[acp] <=> (3R)-3-Hydroxybutanoyl-[acyl-carrier protein]. (3R)-3-Hydroxybutanoyl-[acyl-carrier protein] + NADP+ <=> Acetoacetyl-[acp] + NADPH + H+ (R04533, EC 1.1.1.100). Catalysed by 3-oxoacyl-[acyl-carrier protein] reductase: sS8_2355, sS8_3193, sS8_3194, sS8_3201, sS8_3507, sS8_4721.
3) (3R)-3-Hydroxybutanoyl-[acyl-carrier protein] <=> But-2-enoyl-[acyl-carrier protein]. (3R)-3-Hydroxybutanoyl-[acyl-carrier protein] <=> But-2-enoyl-[acyl-carrier protein] + H2O (R04428, EC 4.2.1.59). Catalysed by 3-hydroxyacyl-[acyl-carrier protein] dehydratase / trans-2-decenoyl-[acyl-carrier protein] isomerase: sS8_3824; 3-hydroxyacyl-[acyl-carrier-protein] dehydratase: sS8_2350, sS8_2841, sS8_2976, sS8_3197, sS8_3198.
4) But-2-enoyl-[acyl-carrier protein] <=> Butyryl-[acp]. Butyryl-[acp] + NAD+ <=> But-2-enoyl-[acyl-carrier protein] + NADH + H+ (R04429, EC 1.3.1.9). Catalysed by enoyl-[acyl-carrier protein] reductase I: sS8_4965. Alternatively: Butyryl-[acp] + NADP+ <=> But-2-enoyl-[acyl-carrier protein] + NADPH + H+ (R04430, EC 1.3.1.10). Catalysed by enoyl-[acyl-carrier protein] reductase I: sS8_4965.
5) Butyryl-[acp] + Malonyl-[acyl-carrier protein] => 3-Oxohexanoyl-[acp]. Butyryl-[acp] + Malonyl-[acyl-carrier protein] <=> 3-Oxohexanoyl-[acp] + CO2 + Acyl-carrier protein (R04952, EC 2.3.1.179, 2.3.1.41). Catalysed by 3-oxoacyl-[acyl-carrier-protein] synthase I: sS8_2910, sS8_3825; 3-oxoacyl-[acyl-carrier-protein] synthase II: sS8_3199, sS8_3202, sS8_4723.
6) 3-Oxohexanoyl-[acp] <=> (3R)-3-Hydroxyhexanoyl-[acyl-carrier protein]. (3R)-3-Hydroxyhexanoyl-[acyl-carrier protein] + NADP+ <=> 3-Oxohexanoyl-[acp] + NADPH + H+ (R04953, EC 1.1.1.100). Catalysed by 3-oxoacyl-[acyl-carrier protein] reductase: sS8_2355, sS8_3193, sS8_3194, sS8_3201, sS8_3507, sS8_4721.
7) (3R)-3-Hydroxyhexanoyl-[acyl-carrier protein] <=> trans-Hex-2-enoyl-[acp]. (3R)-3-Hydroxyhexanoyl-[acyl-carrier protein] <=> trans-Hex-2-enoyl-[acp] + H2O (R04954, EC 4.2.1.59). Catalysed by 3-hydroxyacyl-[acyl-carrier protein] dehydratase / trans-2-decenoyl-[acyl-carrier protein] isomerase: sS8_3824; 3-hydroxyacyl-[acyl-carrier-protein] dehydratase: sS8_2350, sS8_2841, sS8_2976, sS8_3197, sS8_3198.
8) trans-Hex-2-enoyl-[acp] <=> Hexanoyl-[acp]. Hexanoyl-[acp] + NAD+ <=> trans-Hex-2-enoyl-[acp] + NADH + H+ (R04955, EC 1.3.1.9). Catalysed by enoyl-[acyl-carrier protein] reductase I: sS8_4965. Alternatively: Hexanoyl-[acp] + NADP+ <=> trans-Hex-2-enoyl-[acp] + NADPH + H+ (R04956, EC 1.3.1.10). Catalysed by enoyl-[acyl-carrier protein] reductase I: sS8_4965.
9) Hexanoyl-[acp] + Malonyl-[acyl-carrier protein] => 3-Oxooctanoyl-[acp]. Hexanoyl-[acp] + Malonyl-[acyl-carrier protein] <=> 3-Oxooctanoyl-[acp] + CO2 + Acyl-carrier protein (R04957, EC 2.3.1.179, 2.3.1.41). Catalysed by 3-oxoacyl-[acyl-carrier-protein] synthase I: sS8_2910, sS8_3825; 3-oxoacyl-[acyl-carrier-protein] synthase II: sS8_3199, sS8_3202, sS8_4723.
10) 3-Oxooctanoyl-[acp] <=> (3R)-3-Hydroxyoctanoyl-[acyl-carrier protein]. (3R)-3-Hydroxyoctanoyl-[acyl-carrier protein] + NADP+ <=> 3-Oxooctanoyl-[acp] + NADPH + H+ (R04536, EC 1.1.1.100). Catalysed by 3-oxoacyl-[acyl-carrier protein] reductase: sS8_2355, sS8_3193, sS8_3194, sS8_3201, sS8_3507, sS8_4721.
11) (3R)-3-Hydroxyoctanoyl-[acyl-carrier protein] <=> trans-Oct-2-enoyl-[acp]. (3R)-3-Hydroxyoctanoyl-[acyl-carrier protein] <=> trans-Oct-2-enoyl-[acp] + H2O (R04537, EC 4.2.1.59). Catalysed by 3-hydroxyacyl-[acyl-carrier protein] dehydratase / trans-2-decenoyl-[acyl-carrier protein] isomerase: sS8_3824; 3-hydroxyacyl-[acyl-carrier-protein] dehydratase: sS8_2350, sS8_2841, sS8_2976, sS8_3197, sS8_3198.
12) trans-Oct-2-enoyl-[acp] <=> Octanoyl-[acp]. Octanoyl-[acp] + NAD+ <=> trans-Oct-2-enoyl-[acp] + NADH + H+ (R04958, EC 1.3.1.9). Catalysed by enoyl-[acyl-carrier protein] reductase I: sS8_4965. Alternatively: Octanoyl-[acp] + NADP+ <=> trans-Oct-2-enoyl-[acp] + NADPH + H+ (R04959, EC 1.3.1.10). Catalysed by enoyl-[acyl-carrier protein] reductase I: sS8_4965.
13) Octanoyl-[acp] + Malonyl-[acyl-carrier protein] => 3-Oxodecanoyl-[acp]. Octanoyl-[acp] + Malonyl-[acyl-carrier protein] <=> 3-Oxodecanoyl-[acp] + CO2 + Acyl-carrier protein (R04960, EC 2.3.1.179, 2.3.1.41). Catalysed by 3-oxoacyl-[acyl-carrier-protein] synthase I: sS8_2910, sS8_3825; 3-oxoacyl-[acyl-carrier-protein] synthase II: sS8_3199, sS8_3202, sS8_4723.
14) 3-Oxodecanoyl-[acp] <=> (3R)-3-Hydroxydecanoyl-[acyl-carrier protein]. (3R)-3-Hydroxydecanoyl-[acyl-carrier protein] + NADP+ <=> 3-Oxodecanoyl-[acp] + NADPH (R04534, EC 1.1.1.100). Catalysed by 3-oxoacyl-[acyl-carrier protein] reductase: sS8_2355, sS8_3193, sS8_3194, sS8_3201, sS8_3507, sS8_4721.
15) (3R)-3-Hydroxydecanoyl-[acyl-carrier protein] <=> trans-Dec-2-enoyl-[acp]. (3R)-3-Hydroxydecanoyl-[acyl-carrier protein] <=> trans-Dec-2-enoyl-[acp] + H2O (R04535, EC 4.2.1.59). Catalysed by 3-hydroxyacyl-[acyl-carrier protein] dehydratase / trans-2-decenoyl-[acyl-carrier protein] isomerase: sS8_3824; 3-hydroxyacyl-[acyl-carrier-protein] dehydratase: sS8_2350, sS8_2841, sS8_2976, sS8_3197, sS8_3198.
16) trans-Dec-2-enoyl-[acp] <=> Decanoyl-[acp]. Decanoyl-[acp] + NAD+ <=> trans-Dec-2-enoyl-[acp] + NADH + H+ (R04961, EC 1.3.1.9). Catalysed by enoyl-[acyl-carrier protein] reductase I: sS8_4965. Alternatively: Decanoyl-[acp] + NADP+ <=> trans-Dec-2-enoyl-[acp] + NADPH + H+ (R04962, EC 1.3.1.10). Catalysed by enoyl-[acyl-carrier protein] reductase I: sS8_4965.
17) Decanoyl-[acp] + Malonyl-[acyl-carrier protein] => 3-Oxododecanoyl-[acp]. Decanoyl-[acp] + Malonyl-[acyl-carrier protein] <=> 3-Oxododecanoyl-[acp] + CO2 + Acyl-carrier protein (R04963, EC 2.3.1.179, 2.3.1.41). Catalysed by 3-oxoacyl-[acyl-carrier-protein] synthase I: sS8_2910, sS8_3825; 3-oxoacyl-[acyl-carrier-protein] synthase II: sS8_3199, sS8_3202, sS8_4723.
18) 3-Oxododecanoyl-[acp] <=> (3R)-3-Hydroxydodecanoyl-[acyl-carrier protein]. (3R)-3-Hydroxydodecanoyl-[acyl-carrier protein] + NADP+ <=> 3-Oxododecanoyl-[acp] + NADPH + H+ (R04964, EC 1.1.1.100). Catalysed by 3-oxoacyl-[acyl-carrier protein] reductase: sS8_2355, sS8_3193, sS8_3194, sS8_3201, sS8_3507, sS8_4721.
19) (3R)-3-Hydroxydodecanoyl-[acyl-carrier protein] <=> trans-Dodec-2-enoyl-[acp]. (3R)-3-Hydroxydodecanoyl-[acyl-carrier protein] <=> trans-Dodec-2-enoyl-[acp] + H2O (R04965, EC 4.2.1.59). Catalysed by 3-hydroxyacyl-[acyl-carrier protein] dehydratase / trans-2-decenoyl-[acyl-carrier protein] isomerase: sS8_3824; 3-hydroxyacyl-[acyl-carrier-protein] dehydratase: sS8_2350, sS8_2841, sS8_2976, sS8_3197, sS8_3198.
20) trans-Dodec-2-enoyl-[acp] <=> Dodecanoyl-[acyl-carrier protein]. Dodecanoyl-[acyl-carrier protein] + NAD+ <=> trans-Dodec-2-enoyl-[acp] + NADH + H+ (R04724, EC 1.3.1.9). Catalysed by enoyl-[acyl-carrier protein] reductase I: sS8_4965. Alternatively: Dodecanoyl-[acyl-carrier protein] + NADP+ <=> trans-Dodec-2-enoyl-[acp] + NADPH + H+ (R04725, EC 1.3.1.10). Catalysed by enoyl-[acyl-carrier protein] reductase I: sS8_4965.
21) Dodecanoyl-[acyl-carrier protein] + Malonyl-[acyl-carrier protein] => 3-Oxotetradecanoyl-[acp]. Dodecanoyl-[acyl-carrier protein] + Malonyl-[acyl-carrier protein] <=> 3-Oxotetradecanoyl-[acp] + CO2 + Acyl-carrier protein (R04726, EC 2.3.1.179, 2.3.1.41). Catalysed by 3-oxoacyl-[acyl-carrier-protein] synthase I: sS8_2910, sS8_3825; 3-oxoacyl-[acyl-carrier-protein] synthase II: sS8_3199, sS8_3202, sS8_4723.
22) 3-Oxotetradecanoyl-[acp] <=> (3R)-3-Hydroxytetradecanoyl-[acyl-carrier protein]. (3R)-3-Hydroxytetradecanoyl-[acyl-carrier protein] + NADP+ <=> 3-Oxotetradecanoyl-[acp] + NADPH + H+ (R04566, EC 1.1.1.100). Catalysed by 3-oxoacyl-[acyl-carrier protein] reductase: sS8_2355, sS8_3193, sS8_3194, sS8_3201, sS8_3507, sS8_4721.
23) (3R)-3-Hydroxytetradecanoyl-[acyl-carrier protein] <=> trans-Tetradec-2-enoyl-[acp]. (3R)-3-Hydroxytetradecanoyl-[acyl-carrier protein] <=> trans-Tetradec-2-enoyl-[acp] + H2O (R04568, EC 4.2.1.59). Catalysed by 3-hydroxyacyl-[acyl-carrier protein] dehydratase / trans-2-decenoyl-[acyl-carrier protein] isomerase: sS8_3824; 3-hydroxyacyl-[acyl-carrier-protein] dehydratase: sS8_2350, sS8_2841, sS8_2976, sS8_3197, sS8_3198.
24) trans-Tetradec-2-enoyl-[acp] <=> Tetradecanoyl-[acp]. Tetradecanoyl-[acp] + NAD+ <=> trans-Tetradec-2-enoyl-[acp] + NADH + H+ (R04966, EC 1.3.1.9). Catalysed by enoyl-[acyl-carrier protein] reductase I: sS8_4965. Alternatively: Tetradecanoyl-[acp] + NADP+ <=> trans-Tetradec-2-enoyl-[acp] + NADPH + H+ (R04967, EC 1.3.1.10). Catalysed by enoyl-[acyl-carrier protein] reductase I: sS8_4965.
25) Tetradecanoyl-[acp] + Malonyl-[acyl-carrier protein] => 3-Oxohexadecanoyl-[acp]. Tetradecanoyl-[acp] + Malonyl-[acyl-carrier protein] <=> 3-Oxohexadecanoyl-[acp] + CO2 + Acyl-carrier protein (R04968, EC 2.3.1.179, 2.3.1.41). Catalysed by 3-oxoacyl-[acyl-carrier-protein] synthase I: sS8_2910, sS8_3825; 3-oxoacyl-[acyl-carrier-protein] synthase II: sS8_3199, sS8_3202, sS8_4723.
26) 3-Oxohexadecanoyl-[acp] <=> (3R)-3-Hydroxypalmitoyl-[acyl-carrier protein]. (3R)-3-Hydroxypalmitoyl-[acyl-carrier protein] + NADP+ <=> 3-Oxohexadecanoyl-[acp] + NADPH + H+ (R04543, EC 1.1.1.100). Catalysed by 3-oxoacyl-[acyl-carrier protein] reductase: sS8_2355, sS8_3193, sS8_3194, sS8_3201, sS8_3507, sS8_4721.
27) (3R)-3-Hydroxypalmitoyl-[acyl-carrier protein] <=> trans-Hexadec-2-enoyl-[acp]. (3R)-3-Hydroxypalmitoyl-[acyl-carrier protein] <=> trans-Hexadec-2-enoyl-[acp] + H2O (R04544, EC 4.2.1.59). Catalysed by 3-hydroxyacyl-[acyl-carrier protein] dehydratase / trans-2-decenoyl-[acyl-carrier protein] isomerase: sS8_3824; 3-hydroxyacyl-[acyl-carrier-protein] dehydratase: sS8_2350, sS8_2841, sS8_2976, sS8_3197, sS8_3198.
28) trans-Hexadec-2-enoyl-[acp] <=> Hexadecanoyl-[acp]. Hexadecanoyl-[acp] + NAD+ <=> trans-Hexadec-2-enoyl-[acp] + NADH + H+ (R04969, EC 1.3.1.9). Catalysed by enoyl-[acyl-carrier protein] reductase I: sS8_4965. Alternatively: Hexadecanoyl-[acp] + NADP+ <=> trans-Hexadec-2-enoyl-[acp] + NADPH + H+ (R04970, EC 1.3.1.10). Catalysed by enoyl-[acyl-carrier protein] reductase I: sS8_4965.

Fatty acid biosynthesis, initiation (module M00082, partly present):
1) Acetyl-CoA <=> Malonyl-CoA. ATP + Acetyl-CoA + HCO3- <=> ADP + Orthophosphate + Malonyl-CoA (R00742, EC 6.4.1.2). Catalysed by acetyl-CoA carboxylase, biotin carboxylase subunit: sS8_2437; acetyl-CoA carboxylase carboxyl transferase subunit alpha: sS8_1795; acetyl-CoA carboxylase carboxyl transferase subunit beta: sS8_1035; acetyl-CoA carboxylase biotin carboxyl carrier protein: sS8_2438.
2) Malonyl-CoA => Malonyl-[acyl-carrier protein]. Reaction R01626. No gene is listed for this step.
3) From the substrate of step 1: Acetyl-CoA => Acetyl-[acyl-carrier protein]. Reaction R01624. No gene is listed for this step.
4) Acetyl-[acyl-carrier protein] + Malonyl-[acyl-carrier protein] => Acetoacetyl-[acp]. Reaction R04355 (sS8_2910, sS8_3825, sS8_3199, sS8_3202, sS8_4723), as in step 1 of module M00083.
- Alternative to steps 3-4: Acetyl-CoA + Malonyl-[acyl-carrier protein] => Acetoacetyl-[acp]. Acetyl-CoA + Malonyl-[acyl-carrier protein] <=> Acetoacetyl-[acp] + CoA + CO2 (R10707, EC 2.3.1.180). Catalysed by 3-oxoacyl-[acyl-carrier-protein] synthase III: sS8_4719.

Further reactions:
- Hexadecanoic acid => Palmitoyl-CoA. ATP + Hexadecanoic acid + CoA <=> AMP + Palmitoyl-CoA + Diphosphate (R01280, EC 6.2.1.3). Catalysed by long-chain-fatty-acid---CoA ligase: sS8_0749, sS8_3185, sS8_4020, sS8_4056, sS8_5623.
- Acyl-[acyl-carrier protein] + Malonyl-[acyl-carrier protein] => 3-Oxoacyl-[acyl-carrier protein]. Acyl-[acyl-carrier protein] + Malonyl-[acyl-carrier protein] <=> 3-Oxoacyl-[acyl-carrier protein] + CO2 + Acyl-carrier protein (R02768, EC 2.3.1.179, 2.3.1.41). Catalysed by 3-oxoacyl-[acyl-carrier-protein] synthase I: sS8_2910, sS8_3825; 3-oxoacyl-[acyl-carrier-protein] synthase II: sS8_3199, sS8_3202, sS8_4723.
- 3-Oxoacyl-[acyl-carrier protein] <=> (3R)-3-Hydroxyacyl-[acyl-carrier protein]. (3R)-3-Hydroxyacyl-[acyl-carrier protein] + NADP+ <=> 3-Oxoacyl-[acyl-carrier protein] + NADPH + H+ (R02767, EC 1.1.1.100). Catalysed by 3-oxoacyl-[acyl-carrier protein] reductase: sS8_2355, sS8_3193, sS8_3194, sS8_3201, sS8_3507, sS8_4721.
- (3R)-3-Hydroxyacyl-[acyl-carrier protein] <=> trans-2,3-Dehydroacyl-[acyl-carrier protein]. (3R)-3-Hydroxyacyl-[acyl-carrier protein] <=> trans-2,3-Dehydroacyl-[acyl-carrier protein] + H2O (R10208, EC 4.2.1.59). Catalysed by 3-hydroxyacyl-[acyl-carrier protein] dehydratase / trans-2-decenoyl-[acyl-carrier protein] isomerase: sS8_3824; 3-hydroxyacyl-[acyl-carrier-protein] dehydratase: sS8_2350, sS8_2841, sS8_2976, sS8_3197, sS8_3198.
- trans-2,3-Dehydroacyl-[acyl-carrier protein] <=> Acyl-[acyl-carrier protein]. Acyl-[acyl-carrier protein] + NAD+ <=> trans-2,3-Dehydroacyl-[acyl-carrier protein] + NADH + H+ (R01403, EC 1.3.1.9). Catalysed by enoyl-[acyl-carrier protein] reductase I: sS8_4965.
- trans-2,3-Dehydroacyl-[acyl-carrier protein] <=> Acyl-[acyl-carrier protein]. Acyl-[acyl-carrier protein] + NADP+ <=> trans-2,3-Dehydroacyl-[acyl-carrier protein] + NADPH + H+ (R01404, EC 1.3.1.10). Catalysed by enoyl-[acyl-carrier protein] reductase I: sS8_4965.
- Hexadecanoyl-[acp] + Malonyl-[acyl-carrier protein] => 3-Oxostearoyl-[acp]. Hexadecanoyl-[acp] + Malonyl-[acyl-carrier protein] <=> 3-Oxostearoyl-[acp] + Acyl-carrier protein + CO2 (R07762, EC 2.3.1.179, 2.3.1.41). Catalysed by 3-oxoacyl-[acyl-carrier-protein] synthase I: sS8_2910, sS8_3825; 3-oxoacyl-[acyl-carrier-protein] synthase II: sS8_3199, sS8_3202, sS8_4723.
- 3-Oxostearoyl-[acp] <=> (3R)-3-Hydroxyoctadecanoyl-[acyl-carrier protein]. 3-Oxostearoyl-[acp] + NADPH + H+ <=> (3R)-3-Hydroxyoctadecanoyl-[acyl-carrier protein] + NADP+ (R07763, EC 1.1.1.100). Catalysed by 3-oxoacyl-[acyl-carrier protein] reductase: sS8_2355, sS8_3193, sS8_3194, sS8_3201, sS8_3507, sS8_4721.
- (3R)-3-Hydroxyoctadecanoyl-[acyl-carrier protein] <=> (2E)-Octadecenoyl-[acp]. (3R)-3-Hydroxyoctadecanoyl-[acyl-carrier protein] <=> (2E)-Octadecenoyl-[acp] + H2O (R07764, EC 2.3.1.-, 4.2.1.-). Catalysed by 3-hydroxyacyl-[acyl-carrier-protein] dehydratase: sS8_2350, sS8_2841, sS8_2976, sS8_3197, sS8_3198.
- (2E)-Octadecenoyl-[acp] <=> Octadecanoyl-[acyl-carrier protein]. (2E)-Octadecenoyl-[acp] + NADH + H+ <=> Octadecanoyl-[acyl-carrier protein] + NAD+ (R07765, EC 1.3.1.9). Catalysed by enoyl-[acyl-carrier protein] reductase I: sS8_4965.
- trans-Dec-2-enoyl-[acp] <=> cis-Dec-3-enoyl-[acp] (R07639, EC 5.3.3.14). Catalysed by 3-hydroxyacyl-[acyl-carrier protein] dehydratase / trans-2-decenoyl-[acyl-carrier protein] isomerase: sS8_3824.
- Long-chain fatty acid => Long-chain acyl-CoA. ATP + Long-chain fatty acid + CoA <=> AMP + Diphosphate + Long-chain acyl-CoA (R00390, EC 6.2.1.3). Catalysed by long-chain-fatty-acid---CoA ligase: sS8_0749, sS8_3185, sS8_4020, sS8_4056, sS8_5623.

Modules complete in this genome:
- beta-Oxidation, acyl-CoA synthesis (M00086)
- Fatty acid biosynthesis, elongation (M00083)
